Organism: Lutimaribacter pacificus. Proteins placed by automatic annotation (unreviewed entries).

Sub-pathway: dinitrogen from nitrate
Step 4 of 4: nitrous-oxide reductase (EC 1.7.2.4). Genes: nosZ (SAMN05444142_11446, A0A1H0NSU2)
  N2 + 2 Fe(III)-[cytochrome c] + H2O = nitrous oxide + 2 Fe(II)-[cytochrome c] + 2 H(+) [RHEA:43108]

Pathway: nitrate reduction (denitrification) (nitrogen metabolism) in Lutimaribacter pacificus.
